Glycerolipid metabolism in Anopheles farauti

Class: Lipid metabolism. Proteins placed by automatic annotation (unreviewed entries).

Member: diacylglycerol kinase (ATP) (EC 2.7.1.107); acylglycerol kinase (EC 2.7.1.94); ceramide kinase (EC 2.7.1.138). Genes: AFAF020367 (A0A182R076)
  1,2-di-(9Z-octadecenoyl)-sn-glycerol + ATP = 1,2-di-(9Z-octadecenoyl)-sn-glycero-3-phosphate + ADP + H(+) [RHEA:40327]
  a 1,2-diacyl-sn-glycerol + ATP = a 1,2-diacyl-sn-glycero-3-phosphate + ADP + H(+) [RHEA:10272]
  a monoacylglycerol + ATP = a monoacyl-sn-glycero-3-phosphate + ADP + H(+) [RHEA:19293]
  1-hexadecanoyl-sn-glycerol + ATP = 1-hexadecanoyl-sn-glycero-3-phosphate + ADP + H(+) [RHEA:43308]
  N-(hexanoyl)sphing-4-enine + ATP = N-hexanoylsphing-4-enine 1-phosphate + ADP + H(+) [RHEA:43312]
  2-(5Z,8Z,11Z,14Z-eicosatetraenoyl)-glycerol + ATP = 2-(5Z,8Z,11Z,14Z-eicosatetraenoyl)-sn-glycero-3-phosphate + ADP + H(+) [RHEA:43316]
  a 2-acylglycerol + ATP = a 2-acyl-sn-glycerol 3-phosphate + ADP + H(+) [RHEA:39847]
  a 1-acyl-sn-glycerol + ATP = a 1-acyl-sn-glycero-3-phosphate + ADP + H(+) [RHEA:33747]
  1-(5Z,8Z,11Z,14Z-eicosatetraenoyl)-sn-glycerol + ATP = 1-(5Z,8Z,11Z,14Z-eicosatetraenoyl)-sn-glycero-3-phosphate + ADP + H(+) [RHEA:43328]
  1-(9Z-octadecenoyl)-sn-glycerol + ATP = 1-(9Z-octadecenoyl)-sn-glycero-3-phosphate + ADP + H(+) [RHEA:41079]
  an N-acylsphing-4-enine + ATP = an N-acylsphing-4-enine 1-phosphate + ADP + H(+) [RHEA:17929]
Member: diacylglycerol O-acyltransferase (EC 2.3.1.20); retinol O-fatty-acyltransferase (EC 2.3.1.76). Genes: AFAF002605 (A0A182Q3Z3)
  13-cis-retinol + hexadecanoyl-CoA = 13-cis-retinyl hexadecanoate + CoA [RHEA:55296]
  hexadecan-1-ol + hexadecanoyl-CoA = hexadecyl hexadecanoate + CoA [RHEA:38167]
  1,2-di-(9Z-octadecenoyl)-sn-glycerol + (9Z)-octadecenoyl-CoA = 1,2,3-tri-(9Z-octadecenoyl)-glycerol + CoA [RHEA:38219]
  an acyl-CoA + a 1,2-diacyl-sn-glycerol = a triacyl-sn-glycerol + CoA [RHEA:10868]
  1-O-(9Z-octadecenyl)-glycerol + (9Z)-octadecenoyl-CoA = 1-O-(9Z-octadecyl)-3-(9Z-octadecenoyl)-glycerol + CoA [RHEA:55340]
  hexadecane-1,2-diol + hexadecanoyl-CoA = 2-hydroxyhexadecyl hexadecanoate + CoA [RHEA:38171]
  2-(9Z-octadecenoyl)-glycerol + hexadecanoyl-CoA = 1-hexadecanoyl-2-(9Z-octadecenoyl)-sn-glycerol + CoA [RHEA:38071]
  2-(9Z-octadecenoyl)-glycerol + (9Z)-octadecenoyl-CoA = 1,2-di-(9Z-octadecenoyl)-sn-glycerol + CoA [RHEA:37911]
  1-(9Z-octadecenoyl)-glycerol + (9Z)-octadecenoyl-CoA = 1,2-di-(9Z-octadecenoyl)-glycerol + CoA [RHEA:37915]
  1,3-di-(9Z-octadecenoyl)-glycerol + (9Z)-octadecenoyl-CoA = 1,2,3-tri-(9Z-octadecenoyl)-glycerol + CoA [RHEA:38435]
  hexadecane-1,2-diol + 2 hexadecanoyl-CoA = 1,2-O,O-dihexadecanoyl-1,2-hexadecanediol + 2 CoA [RHEA:38211]
  all-trans-retinol + hexadecanoyl-CoA = all-trans-retinyl hexadecanoate + CoA [RHEA:38175]
  1-octadecanoyl-2-(5Z,8Z,11Z,14Z-eicosatetraenoyl)-sn-glycerol + (9Z)-octadecenoyl-CoA = 1-octadecanoyl-2-(5Z,8Z,11Z,14Z)-eicosatetraenoyl-3-(9Z)-octadecenoyl-sn-glycerol + CoA [RHEA:38307]
  all-trans-retinol + an acyl-CoA = an all-trans-retinyl ester + CoA [RHEA:11488]
  1,2-di-(9Z-octadecenoyl)-sn-glycerol + hexadecanoyl-CoA = 1,2-di-(9Z)-octadecenoyl-3-hexadecanoyl-sn-glycerol + CoA [RHEA:38163]
  1-O-(9Z-octadecyl)-3-(9Z-octadecenoyl)-glycerol + (9Z)-octadecenoyl-CoA = 1-O-(9Z-octadecenyl)-2,3-di-(9Z-octadecenoyl)glycerol + CoA [RHEA:55344]
  1,2-di-(9Z-octadecenoyl)-glycerol + (9Z)-octadecenoate + H(+) = 1,2,3-tri-(9Z-octadecenoyl)-glycerol + H2O [RHEA:38379]
  2,3-di-(9Z)-octadecenoyl-sn-glycerol + (9Z)-octadecenoyl-CoA = 1,2,3-tri-(9Z-octadecenoyl)-glycerol + CoA [RHEA:38439]
